# Arthrobacter sp. KBS0702

Carbohydrate-active enzymes of this genome, by CAZy family (locus or protein name [GenBank protein]).
Taxonomy ID: 2578107
Lineage: cellular organisms; Bacteria; Bacillati; Actinomycetota; Actinomycetes; Micrococcales; Micrococcaceae; Arthrobacter; unclassified Arthrobacter
Glycoside Hydrolases (GH) in 35 proteins; GlycosylTransferases (GT) in 36 proteins; Polysaccharide Lyases (PL) in 1 proteins; Carbohydrate Esterases (CE) in 4 proteins; Carbohydrate-Binding Modules (CBM) in 6 proteins

GH1 (3): FFF93_012905 [QDW30569.1]; FFF93_015975 [QDW31092.1]; FFF93_014400 [QDW30836.1]
GH3 (1): FFF93_012475 [QDW30489.1]
GH4 (1): FFF93_012515 [QDW30497.1]
GH13 (7): FFF93_003865 [QDW29010.1]; FFF93_002885 [QDW28849.1]; FFF93_012555 (TreY) [QDW30504.1]; FFF93_002925 [QDW28854.1]; FFF93_013185 [QDW30620.1]; FFF93_002890 (TreS) [QDW28850.1]; FFF93_002945 [QDW28857.1]
GH15 (3): FFF93_012125 [QDW30425.1]; FFF93_009750 [QDW30017.1]; FFF93_014385 [QDW30834.1]
GH16 (2): FFF93_009305 [QDW29942.1]; FFF93_009400 [QDW29958.1]
GH25 (1): FFF93_011250 [QDW30277.1]
GH32 (1): FFF93_013695 [QDW30709.1]
GH38 (1): FFF93_003410 [QDW28938.1]
GH65 (2): FFF93_001200 [QDW28561.1]; FFF93_001025 [QDW28531.1]
GH76 (1): FFF93_002335 [QDW28756.1]
GH77 (1): FFF93_008290 (MalQ) [QDW29763.1]
GH176 (1): FFF93_002315 [QDW28754.1]
GH184 (1): FFF93_011925 [QDW31487.1]
GHnc (4): FFF93_007375 [QDW29606.1]; FFF93_002540 [QDW28792.1]; FFF93_015860 [QDW31076.1]; FFF93_015370 [QDW30995.1]
GT2 (13): FFF93_011310 [QDW31471.1]; FFF93_015375 [QDW30996.1]; FFF93_010925 [QDW30218.1]; FFF93_015380 [QDW30997.1]; FFF93_010930 [QDW30219.1]; FFF93_008455 [QDW29792.1]; FFF93_004815 [QDW29162.1]; FFF93_011260 [QDW31469.1]; FFF93_004960 [QDW31352.1]; FFF93_000060 [QDW28355.1]; FFF93_015390 [QDW31551.1]; FFF93_002665 [QDW28811.1]; FFF93_001790 [QDW28657.1]
GT4 (10): FFF93_004090 [QDW29042.1]; FFF93_002510 (fragment) [QDW31291.1]; FFF93_008810 [QDW29856.1]; FFF93_011265 [QDW30279.1]; FFF93_012525 (MshA) [QDW30499.1]; FFF93_004785 [QDW31349.1]; FFF93_005390 [QDW29258.1]; FFF93_011280 [QDW30282.1]; FFF93_004825 [QDW29164.1]; FFF93_008230 (GlgA) [QDW29752.1]
GT20 (1): FFF93_002980 [QDW31300.1]
GT28 (1): FFF93_006540 (MurG) [QDW29460.1]
GT35 (1): FFF93_002880 [QDW28848.1]
GT39 (1): FFF93_004670 [QDW29137.1]
GT51 (3): FFF93_009430 [QDW29963.1]; FFF93_014265 [QDW30812.1]; FFF93_007295 [QDW29592.1]
GT87 (2): FFF93_013330 [QDW30645.1]; FFF93_013315 [QDW30642.1]
GT119 (2): FFF93_006535 (FtsW) [QDW29459.1]; FFF93_000110 [QDW28365.1]
GTnc (2): FFF93_004610 [QDW29128.1]; FFF93_001175 [QDW31263.1]
PL31 (1): FFF93_004950 [QDW31351.1]
CE4 (1): FFF93_001195 [QDW28560.1]
CE9 (2): FFF93_015095 (NagA) [QDW30948.1]; FFF93_010840 [QDW30202.1]
CE14 (1): FFF93_004495 (McA) [QDW29110.1]
CBM48+GH13 (4): FFF93_012560 (GlgX) [QDW30505.1]; FFF93_002895 [QDW28851.1]; FFF93_012550 (TreZ) [QDW30503.1]; FFF93_002865 (GlgX) [QDW28845.1]
CBM50 (1): FFF93_011365 [QDW30296.1]
CBM50+CBM50+CBM50+GH23 (1): FFF93_006465 [QDW29447.1]